A KEGG organism pathway
Organism: Treponema phagedenis (Prokaryotes > Bacteria > Spirochaetota > Treponema)
Derived from the reference map by orthology, which does not show that the pathway is active here.

Genes:
  FUT81_06380: peptidylprolyl isomerase [K03767; EC 5.2.1.8]

Name of this pathway: Viral life cycle - HIV-1 - Treponema phagedenis
KEGG pathway tphg03250
Class: Genetic Information Processing > Information processing in viruses
